Pathway: Naphthalene degradation - Secundilactobacillus malefermentans
KEGG pathway lmae00626
Organism: Secundilactobacillus malefermentans (Prokaryotes > Bacteria > Bacilli > Secundilactobacillus)
Genes are placed on KEGG's reference pathway by orthology. The organism may not use every step.
Only part of this genome's gene assignments is listed here.
Class: Metabolism > Xenobiotics biodegradation and metabolism

Reactions:
1-Hydroxymethylnaphthalene => 1-Naphthaldehyde. 1-Hydroxymethylnaphthalene + NAD+ <=> 1-Naphthaldehyde + NADH + H+ (R06917, EC 1.1.1.1). Catalysed by acetaldehyde dehydrogenase / alcohol dehydrogenase: adhE (FGL90_05105); alcohol dehydrogenase, propanol-preferring: adhP (FGL90_00135), FGL90_02230.
(2-Naphthyl)methanol => 2-Naphthaldehyde. (2-Naphthyl)methanol + NAD+ <=> 2-Naphthaldehyde + NADH + H+ (R06927, EC 1.1.1.1). Catalysed by acetaldehyde dehydrogenase / alcohol dehydrogenase: adhE; alcohol dehydrogenase, propanol-preferring: adhP, FGL90_02230.
